Hexose metabolism in Hymenobacter taeanensis

Class: Carbohydrate metabolism. Proteins placed by automatic annotation (unreviewed entries).

Member: aldose 1-epimerase (EC 5.1.3.3). Genes: HMJ29_15200 (A0A6M6BJH4), HMJ29_16470 (A0A6M6BMW2)
  alpha-D-glucose = beta-D-glucose [RHEA:10264]
